Organism: Allium sativum
Source: MapMan bin assignment (PLAZA 5.0)

Biosynthesis (24):
Asa4G02902 Asa8G03244 Asa8G00746 Asa6G03079 Asa2G06952 Asa7G06848 Asa2G06951 Asa6G07166 Asa0G02826 Asa4G02900 Asa7G02834 Asa7G06849 Asa3G00535 Asa0G05412 Asa4G01356 Asa5G00024 Asa2G06918 Asa2G05939 Asa2G05498 Asa2G05497 Asa2G06917 Asa6G04545 Asa8G04725 Asa4G01807

Perception and signal transduction (2):
Asa2G00577, Asa2G03533

Conjugation and degradation (7):
Asa1G04660, Asa7G05782, Asa3G02622, Asa3G02669, Asa3G02524, Asa3G02630, Asa3G02657

MapMan bin: Phytohormone action > jasmonic acid
Identifier: 11.7
Parent bin: Phytohormone action
Child terms with annotated genes: Phytohormone action > jasmonic acid > biosynthesis (24); Phytohormone action > jasmonic acid > perception and signal transduction (2); Phytohormone action > jasmonic acid > conjugation and degradation (7)
